A KEGG organism pathway
Organism: Cedecea neteri SSMD04 (Prokaryotes > Bacteria > Enterobacteria > Cedecea)
Derived from the reference map by orthology, which does not show that the pathway is active here.

Reaction sequence 1 (genes listed for only part of it)
1. D-Glucose 1-phosphate => UDP-glucose. UTP + D-Glucose 1-phosphate <=> Diphosphate + UDP-glucose (R00289, EC 2.7.7.9). Catalysed by UTP--glucose-1-phosphate uridylyltransferase: JT31_20445, JT31_22885.
2. UDP-glucose => Amylose. Reaction R00292. No gene is listed for this step.
3. From the substrate of step 1: D-Glucose 1-phosphate => ADP-glucose. ATP + D-Glucose 1-phosphate <=> Diphosphate + ADP-glucose (R00948, EC 2.7.7.27). Catalysed by glucose-1-phosphate adenylyltransferase: glgC (JT31_13785).
4. ADP-glucose => Amylose. ADP-glucose + Amylose <=> ADP + Amylose (R02421, EC 2.4.1.21). Catalysed by starch synthase: glgA (JT31_13790).
5. Amylose <=> Starch (R02110, EC 2.4.1.18). Catalysed by 1,4-alpha-glucan branching enzyme: JT31_13775.

Reaction sequence 2
1. Starch => D-Glucose 1-phosphate. Starch + Orthophosphate <=> Amylose + D-Glucose 1-phosphate (R02111, EC 2.4.1.1). Catalysed by glycogen phosphorylase: JT31_13795, JT31_13825; 4-alpha-glucanotransferase: malQ (JT31_13830).
2. D-Glucose 1-phosphate <=> D-Glucose 6-phosphate (R08639, EC 5.4.2.2). Catalysed by phosphoglucomutase: JT31_06330.

Further reactions
  D-Glucose 1-phosphate => CDP-glucose. CTP + D-Glucose 1-phosphate <=> Diphosphate + CDP-glucose (R00956, EC 2.7.7.33). Catalysed by glucose-1-phosphate cytidylyltransferase: JT31_20475.
  D-Glucose => D-Glucose 6-phosphate. ATP + D-Glucose <=> ADP + D-Glucose 6-phosphate (R00299, EC 2.7.1.2). Catalysed by glucokinase: glk (JT31_18760).
  D-Glucose 6-phosphate <=> D-Fructose 6-phosphate (R00771, EC 5.3.1.9). Catalysed by glucose-6-phosphate isomerase: pgi (JT31_11115); glucose-6-phosphate isomerase, archaeal: JT31_09030, JT31_09035.
  UDP-glucose + D-Glucose 6-phosphate => alpha,alpha'-Trehalose 6-phosphate. UDP-glucose + alpha-D-Glucose 6-phosphate <=> UDP + alpha,alpha'-Trehalose 6-phosphate (R02737, EC 2.4.1.15). Catalysed by trehalose 6-phosphate synthase: JT31_05810.
  alpha,alpha'-Trehalose 6-phosphate => D-Glucose + D-Glucose 6-phosphate. H2O + alpha,alpha'-Trehalose 6-phosphate <=> D-Glucose + D-Glucose 6-phosphate (R00837, EC 3.2.1.122, 3.2.1.93). Catalysed by trehalose-6-phosphate hydrolase: JT31_15015; maltose-6'-phosphate glucosidase: JT31_13110.
  alpha,alpha-Trehalose => alpha,alpha'-Trehalose 6-phosphate. alpha,alpha-Trehalose + Protein N(pi)-phospho-L-histidine <=> alpha,alpha'-Trehalose 6-phosphate + Protein histidine (R02780, EC 2.7.1.201). Catalysed by sugar PTS system EIIA component: JT31_18620; trehalose PTS system EIIBC or EIIBCA component: JT31_15020.
  Cellobiose => D-Glucose. Cellobiose + H2O <=> 2 D-Glucose (R00306, EC 3.2.1.21). Catalysed by beta-glucosidase: JT31_00080, JT31_05825.
  Cellobiose => 6-Phospho-beta-D-glucosyl-(1,4)-D-glucose. Protein N(pi)-phospho-L-histidine + Cellobiose <=> Protein histidine + 6-Phospho-beta-D-glucosyl-(1,4)-D-glucose (R11172, EC 2.7.1.205). Catalysed by cellobiose PTS system EIIA component: JT31_04675, JT31_11285; cellobiose PTS system EIIB component: JT31_02825, JT31_04685, JT31_07965, JT31_09360, JT31_09565, JT31_10660, JT31_11280; cellobiose PTS system EIIC component: JT31_02835, JT31_04680, JT31_05580, JT31_09355, JT31_09570, JT31_10650.
  6-Phospho-beta-D-glucosyl-(1,4)-D-glucose => D-Glucose 6-phosphate + D-Glucose. 6-Phospho-beta-D-glucosyl-(1,4)-D-glucose + H2O <=> D-Glucose + D-Glucose 6-phosphate (R00839, EC 3.2.1.86). Catalysed by 6-phospho-beta-glucosidase: JT31_02830, JT31_04665; 6-phospho-beta-glucosidase: JT31_03350, JT31_05880, JT31_09550, JT31_10655, JT31_16070, JT31_20070, JT31_20175.
  Cellodextrin => Cellobiose + D-Glucose. Cellodextrin + (n-2) H2O <=> (n-2) D-Glucose + Cellobiose (R02887, EC 3.2.1.21). Catalysed by beta-glucosidase: JT31_00080, JT31_05825.
  Starch <=> Dextrin + Maltose (R02112, EC 3.2.1.1). Catalysed by alpha-amylase: malS (JT31_12695), JT31_21165.
  Maltose => D-Glucose. Maltose + H2O <=> 2 D-Glucose (R00028, EC 3.2.1.20). Catalysed by alpha-glucosidase: JT31_07625, JT31_19985.
  Maltose => Maltose 6'-phosphate. Protein N(pi)-phospho-L-histidine + Maltose <=> Protein histidine + Maltose 6'-phosphate (R04111, EC 2.7.1.208). Catalysed by alpha-glucoside PTS system EIICB component: JT31_13105; sugar PTS system EIIA component: JT31_18620; maltose/glucose PTS system EIICB component: JT31_03025.
  Maltose 6'-phosphate => D-Glucose + D-Glucose 6-phosphate. H2O + Maltose 6'-phosphate <=> D-Glucose + D-Glucose 6-phosphate (R00838, EC 3.2.1.122). Catalysed by maltose-6'-phosphate glucosidase: JT31_13110.
  Maltose => D-Glucose + Amylose. Amylose + n D-Glucose <=> n Maltose (R05196, EC 2.4.1.25). Catalysed by 4-alpha-glucanotransferase: malQ.
  Maltodextrin => Maltose. Maltodextrin + H2O <=> Maltose (R11262, EC 3.2.1.1). Catalysed by alpha-amylase: malS, JT31_21165.
  Sucrose => D-Glucose + D-Fructose. Sucrose + H2O <=> D-Fructose + D-Glucose (R00801, EC 3.2.1.20, 3.2.1.26). Catalysed by alpha-glucosidase: JT31_07625, JT31_19985; beta-fructofuranosidase: JT31_01025, JT31_18075.
  D-Fructose => D-Fructose 6-phosphate. ATP + D-Fructose <=> ADP + D-Fructose 6-phosphate (R00760, EC 2.7.1.4). Catalysed by fructokinase: JT31_01010, JT31_07670.
  Sucrose => Sucrose 6-phosphate. Sucrose + Protein N(pi)-phospho-L-histidine <=> Sucrose 6-phosphate + Protein histidine (R00811, EC 2.7.1.211). Catalysed by sucrose PTS system EIIBCA or EIIBC component: JT31_00910, JT31_01020.
  Sucrose 6-phosphate => D-Fructose + D-Glucose 6-phosphate. Sucrose 6-phosphate + H2O <=> D-Fructose + D-Glucose 6-phosphate (R03921, EC 3.2.1.26). Catalysed by beta-fructofuranosidase: JT31_01025, JT31_18075.
  UDP-glucose => Cellulose. UDP-glucose + Cellulose <=> UDP + Cellulose (R02889, EC 2.4.1.12). Catalysed by cellulose synthase (UDP-forming): bcsA (JT31_12900).
  beta-D-Glucoside => D-Glucose. beta-D-Glucoside + H2O <=> D-Glucose + ROH (R03527, EC 3.2.1.21). Catalysed by beta-glucosidase: JT31_00080, JT31_05825.

Compounds on the reference map, across all species
UDP-glucose; D-Glucose; D-Fructose 6-phosphate; Sucrose; D-Glucose 6-phosphate; D-Fructose; D-Glucose 1-phosphate; Cellobiose; Maltose; Isomaltose; Starch; Dextran; GDP-glucose; ADP-glucose; CDP-glucose; beta-D-Glucose 1-phosphate; alpha,alpha'-Trehalose 6-phosphate; Amylose; Dextrin; Cellulose; beta-D-Glucoside; 1,3-beta-D-Glucan; Cyclomaltodextrin; alpha,alpha-Trehalose; alpha-D-Glucose 1,6-bisphosphate; Levanbiose; Cellodextrin; Maltodextrin; Sucrose 6'-phosphate; Maltose 6'-phosphate; (2,1-beta-D-Fructosyl)n; 6-Phospho-beta-D-glucosyl-(1,4)-D-glucose; 3-Ketosucrose; Levan; 1-alpha-D-[(1->4)-alpha-D-Glucosyl](n-1)-alpha-D-glucopyranoside; Sucrose 6-phosphate; alpha-Maltose 1-phosphate

The pathway described above: Starch and sucrose metabolism - Cedecea neteri SSMD04
KEGG pathway cnt00500
Class: Metabolism > Carbohydrate metabolism

Modules complete in this genome
  Glycogen biosynthesis, glucose-1P => glycogen/starch (M00854)

Related pathways
  Glycolysis / Gluconeogenesis; Amino sugar and nucleotide sugar metabolism
